Organism: Homo sapiens

Components:
1. PLIN5 (Perilipin-5, UniProt Q00G26)
2. HTR3C (5-hydroxytryptamine receptor 3C, UniProt Q8WXA8)

hu.MAP: huMAP3_03278.1
Evidence: machine learning method evidence used in automatic assertion (ECO:0008004)

Complex: Predicted complex HTR3C-PLIN5
Complex Portal accession: CPX-18408